Pentose and glucuronate interconversion in Mucilaginibacter mali

Class: Carbohydrate metabolism. Proteins placed by automatic annotation (unreviewed entries).

Member: mannonate dehydratase (EC 4.2.1.8). Genes: uxuA (HQ865_21940, A0A7D4PYG4), uxuA (HQ865_13015, A0A7D4TVK4)
  D-mannonate = 2-dehydro-3-deoxy-D-gluconate + H2O [RHEA:20097]
Member: glucuronate isomerase (EC 5.3.1.12). Genes: uxaC (HQ865_14935, A0A7D4QGC0)
  aldehydo-D-galacturonate = keto-D-tagaturonate [RHEA:27702]
  D-glucuronate = D-fructuronate [RHEA:13049]
